A KEGG organism pathway
Organism: Corynebacterium uterequi (Prokaryotes > Bacteria > Actinomycetota > Corynebacterium)
Genes are placed on KEGG's reference pathway by orthology. The organism may not use every step.

Genes
* CUTER_01485: hypothetical protein [K01186; EC 3.2.1.18]
* CUTER_01555: laminin G domain-containing protein [K01186; EC 3.2.1.18]
* CUTER_03660: putative Ig domain-containing protein [K01186; EC 3.2.1.18]
* CUTER_00275: beta-galactosidase/beta-glucuronidase [K01190; EC 3.2.1.23]

Name of this pathway: Other glycan degradation - Corynebacterium uterequi
KEGG pathway cut00511
Class: Metabolism > Glycan biosynthesis and metabolism
